Organism: Coleofasciculus chthonoplastes PCC 7420. Proteins placed by automatic annotation (unreviewed entries).

Member: glycine hydroxymethyltransferase (EC 2.1.2.1). Genes: glyA (MC7420_3894, B4VU78)
  (6R)-5,10-methylene-5,6,7,8-tetrahydrofolate + glycine + H2O = (6S)-5,6,7,8-tetrahydrofolate + L-serine [RHEA:15481]
Member: methylenetetrahydrofolate reductase (NADH) (EC 1.5.1.54); methylenetetrahydrofolate reductase [NAD(P)H] (EC 1.5.1.20). Genes: MC7420_1633 (B4W334)
  (6S)-5-methyl-5,6,7,8-tetrahydrofolate + NAD(+) = (6R)-5,10-methylene-5,6,7,8-tetrahydrofolate + NADH + H(+) [RHEA:19821]
Member: methylenetetrahydrofolate dehydrogenase (NADP(+)) (EC 1.5.1.5); methenyltetrahydrofolate cyclohydrolase (EC 3.5.4.9). Genes: folD (MC7420_6980, B4VH15)
  (6R)-5,10-methylene-5,6,7,8-tetrahydrofolate + NADP(+) = (6R)-5,10-methenyltetrahydrofolate + NADPH [RHEA:22812]
  (6R)-5,10-methenyltetrahydrofolate + H2O = (6R)-10-formyltetrahydrofolate + H(+) [RHEA:23700]

Pathway: tetrahydrofolate interconversion (one-carbon metabolism) in Coleofasciculus chthonoplastes PCC 7420.
